MapMan bin: Protein translocation > peroxisome > importomer translocation system > cargo-receptor system > component Pex5
Species: Chenopodium quinoa
Database: MapMan bin assignment (MapMan store resource 546)
Identifier: 23.4.1.1.1
Parent bin: Protein translocation > peroxisome > importomer translocation system > cargo-receptor system

Genes assigned to this bin (3):
- aur62017765-ra
- aur62017764-ra
- aur62043123-ra
